Organism: Niveispirillum cyanobacteriorum. Proteins placed by automatic annotation (unreviewed entries).

Member: phosphatidylglycerol--prolipoprotein diacylglyceryl transferase (EC 2.5.1.145). Genes: lgt (C0V82_00990, A0A2K9N756)
  L-cysteinyl-[prolipoprotein] + a 1,2-diacyl-sn-glycero-3-phospho-(1'-sn-glycerol) = an S-1,2-diacyl-sn-glyceryl-L-cysteinyl-[prolipoprotein] + sn-glycerol 1-phosphate + H(+) [RHEA:56712]

Pathway: lipoprotein biosynthesis (diacylglyceryl transfer) (protein modification) in Niveispirillum cyanobacteriorum.
